Vesicle trafficking > post-Golgi trafficking > vesicle tethering > RAB-GTPase activities > B-class RAB GTPase
Pisum sativum, MapMan bin assignment (PLAZA 5.0)

Identifier: 22.3.4.1.2
Parent bin: Vesicle trafficking > post-Golgi trafficking > vesicle tethering > RAB-GTPase activities

Genes assigned to this bin (4):
- Psat4g153840
- Psat1g171640
- Psat1g081760
- Psat4g153880
